Xylan degradation in Aspergillus fumigatiaffinis

Class: Glycan degradation. Proteins placed by automatic annotation (unreviewed entries).

Other members. Genes: CNMCM6805_000336 (A0A8H4EFP2), CNMCM6805_005985 (A0A8H4GP81), CNMCM6805_000715 (A0A8H4GXW7), CNMCM6805_004658 (A0A8H4H4S3), CNMCM6805_009359 (A0A8H4H7C4), CNMCM6805_004673 (A0A8H4HB84), CNMCM6805_010459 (A0A8H4HEJ0), CNMCM6805_009439 (A0A8H4LZ83), CNMCM6805_007715 (A0A8H4M9Q7), CNMCM6805_000464 (A0A8H4MD85)
